Pathway: beta-Alanine metabolism - Exiguobacterium mexicanum
KEGG pathway emex00410
Organism: Exiguobacterium mexicanum (Prokaryotes > Bacteria > Bacilli > Exiguobacterium)
Projected from a reference pathway through KEGG orthologs, so not all of it need apply to this organism.
Only part of this genome's gene assignments is listed here.
Class: Metabolism > Metabolism of other amino acids

Reactions:
- beta-Alanine => Pantothenate. ATP + (R)-Pantoate + beta-Alanine <=> AMP + Diphosphate + Pantothenate (R02473, EC 6.3.2.1). Catalysed by pantoate--beta-alanine ligase: panC (ACNOIU_08910).
- L-Aspartate => beta-Alanine. L-Aspartate <=> beta-Alanine + CO2 (R00489, EC 4.1.1.11). Catalysed by aspartate 1-decarboxylase: panD (ACNOIU_08905).
- 3-Aminopropanal => beta-Alanine. 3-Aminopropanal + NAD+ + H2O <=> beta-Alanine + NADH + H+ (R00904, EC 1.2.1.3). Catalysed by aldehyde dehydrogenase (NAD+): ACNOIU_12350.
- 4-Aminobutyraldehyde => 4-Aminobutanoate. 4-Aminobutyraldehyde + NAD+ + H2O <=> 4-Aminobutanoate + NADH + H+ (R02549, EC 1.2.1.3). Catalysed by aldehyde dehydrogenase (NAD+): ACNOIU_12350.
